L-arabinose degradation via L-ribulose in Bifidobacterium biavatii DSM 23969

Class: Carbohydrate degradation. Proteins placed by automatic annotation (unreviewed entries).

Sub-pathway: D-xylulose 5-phosphate from L-arabinose (bacterial route)
Step 1 of 3: L-arabinose isomerase (EC 5.3.1.4). Genes: araA (BBIA_1208, A0A086ZT26)
  beta-L-arabinopyranose = L-ribulose [RHEA:14821]
